AMP biosynthesis via de novo pathway in Luteimonas viscosa

Class: Purine metabolism. Proteins placed by automatic annotation (unreviewed entries).

Sub-pathway: AMP from IMP
Step 1 of 2: adenylosuccinate synthase (EC 6.3.4.4). Genes: purA (FZO89_04425, A0A5D4XNN0)
  IMP + L-aspartate + GTP = N(6)-(1,2-dicarboxyethyl)-AMP + GDP + phosphate + 2 H(+) [RHEA:15753]
Step 2 of 2: adenylosuccinate lyase (EC 4.3.2.2). Genes: purB (FZO89_15885, A0A5D4XMP9)
  N(6)-(1,2-dicarboxyethyl)-AMP = fumarate + AMP [RHEA:16853]
  (2S)-2-[5-amino-1-(5-phospho-beta-D-ribosyl)imidazole-4-carboxamido]succinate = 5-amino-1-(5-phospho-beta-D-ribosyl)imidazole-4-carboxamide + fumarate [RHEA:23920]
